Thyroid hormones production and peripheral downstream signaling effects
Organism: Bos taurus. WikiPathways WP4746.
This pathway was inferred from Homo sapiens pathway WP4746.gpml (WP4746_r140519) with a 95.0% conversion rate.
Classified as: thyroid follicular cell; glial cell; disease pathway; congenital hypothyroidism; thyroid-stimulating hormone signaling pathway; neuron

Congenital hypothyroidism is a genetic hormonal disorder of the thyroid hormone. Due to dyshormonogenesis, the production of the thyroid hormones is impaired resulting in increased birth weight, reduced LDL breakdown, decreased lipolysis, impaired glucose metabolism and decreased body temperature. This pathway diagram shows an overview of thyroid hormones production in thyroid gland and their relevant downstream signaling. Genes affected by mutations leading to congenital hypothyroidism are colored red.

Steps of the pathway (the order is not curated; it follows the arrows of the diagram):
1. SHH stimulates DIO3 (PMID 17720805)
2. Hypoxia stimulates DIO3 (PMID 18259611)
3. SHH -| DIO2 (PMID 17720805)
4. [Inflammation] stimulates DIO2 (PMID 22353746)
5. Cold or overfeeding stimulates vesicle
6. vesicle stimulates Norepinephrine (PMID 26482876, 28448947)
7. Norepinephrine -> Norepinephrine
8. Norepinephrine binds ADRB3 (PMID 28448947)
9. ADRB3 stimulates ADCY3 (PMID 28448947)
10. ADCY3 stimulates cAMP (PMID 15964803)
11. cAMP binds PRKACA (PMID 15964803)
12. PRKACA stimulates CREB3 [nucleus] (PMID 15964803)
13. PRKACA stimulates MAP4K5 (PMID 15964803)
14. PRKACA stimulates KDM3B [nucleus]
15. PRKACA stimulates PLIN1 [vesicle] (PMID 24872083)
16. PRKACA stimulates NHSL1 [vesicle] (PMID 24872083)
17. CREB3 [nucleus] stimulates PRDM16:ZNF516:KDM1A complex (PMID 27693079)
18. MAP4K5 stimulates MAPKAPK3 (PMID 15964803)
19. MAPKAPK3 stimulates MAPK14 (PMID 15964803)
20. MAPK14 stimulates PPARGC1A [nucleus] (PMID 21317437)
21. MAPK14 stimulates ATF2 [nucleus] (PMID 21317437)
22. PPARGC1A [nucleus] stimulates UCP1 [nucleus] (PMID 27693079)
23. UCP1 [nucleus] -> UCP1 [mitochondria] (PMID 25390014)
24. UCP1 [mitochondria] -> Heat production in brown AT [mitochondria] (PMID 25390014)
25. UCP1 [mitochondria] -> H⁺ [mitochondria]
26. ATF2 [nucleus] stimulates PRDM16:ZNF516:KDM1A complex (PMID 27693079)
27. ATF2 [nucleus] stimulates UCP1 [nucleus]
28. ATF2 [nucleus] stimulates PPARGC1A [nucleus] (catalysed by SIRT6 [nucleus]; PMID 28723567)
29. ATF2 [nucleus] stimulates FGF21 [nucleus] (PMID 21317437)
30. FGF21 [nucleus] -> FGF21 (PMID 27681418)
31. FGF21 binds FGFR1:KLB complex (PMID 27681418)
32. FGFR1:KLB complex stimulates FRS2 (PMID 27681418)
33. FRS2 binds GRB2 (PMID 27681418)
34. GRB2 stimulates HRAS (PMID 27681418)
35. HRAS stimulates RPS6KA6 (PMID 27681418)
36. RPS6KA6 -| TSC2:TSC1 complex (PMID 27681418)
37. TSC2:TSC1 complex -| RHEB (PMID 27681418)
38. RHEB stimulates RPTOR:MLST8:MTOR complex (PMID 27681418)
39. RPTOR:MLST8:MTOR complex stimulates RPS6KB1 (PMID 27681418)
40. RPS6KB1 stimulates S6 (PMID 27681418)
41. S6 stimulates UCP1 [nucleus] (PMID 27681418)
42. S6 stimulates FGF21 [nucleus] (PMID 27681418)
43. KDM3B [nucleus] is linked to ACTL6B [nucleus] (PMID 27693079)
44. PLIN1 [vesicle] stimulates NHSL1 [vesicle]
45. ZNF516 [nucleus] stimulates UCP1 [nucleus] (PMID 27693079)
46. TG [vesicle] stimulates DG [vesicle] + FFA (catalysed by PNPLA2 [vesicle]; PMID 24872083)
47. DG [vesicle] stimulates MG + FFA (catalysed by NHSL1 [vesicle]; PMID 24872083)
48. MG stimulates Glycerol + FFA (catalysed by MGLL; PMID 24872083)
49. Glycerol binds AQP7 (PMID 24463099)
50. AQP7 -> To liver (PMID 24463099)
51. PPARG:ACTL6B complex stimulates UCP1 [nucleus] (PMID 27693079)
52. SECISBP2L:tRNAsec complex drives transcription or translation of Production of DIO1, DIO2 and DIO3 (PMID 21511232)
53. FFA stimulates UCP1 [mitochondria] (PMID 25390014)
54. FFA binds [TCA cycle] [mitochondria] (PMID 25390014)
55. [TCA cycle] [mitochondria] stimulates [Oxidative phosphorylation] [mitochondria] (PMID 25390014)
56. [Oxidative phosphorylation] [mitochondria] -> H⁺ [mitochondria] (PMID 25390014)
57. H⁺ [mitochondria] binds UCP1 [mitochondria]
58. ANP binds NPR1 (PMID 24820868)
59. NPR1 stimulates cGMP (PMID 24820868)
60. cGMP binds PRKG2 (PMID 24820868)
61. PRKG2 stimulates PLIN1 [vesicle] (PMID 24872083)
62. PRKG2 stimulates NHSL1 [vesicle] (PMID 24872083)
63. PRKG2 stimulates MAPK14 (PMID 24820868)
64. AKT1S1 -| RPTOR:MLST8:MTOR complex (PMID 27681418)
65. NPPB binds NPR1 (PMID 24820868)
66. Na⁺ binds SLC5A5
67. SLC5A5 -> Na⁺
68. SLC5A5 -> iodide (PMID 19196800)
69. iodide binds SLC26A4 (PMID 19196800)
70. SLC26A4 -> iodide (PMID 19196800)
71. iodide binds TG bound MIT and DIT (PMID 20167242)
72. TG bound MIT and DIT binds TG bound MIT, DIT, T3 and T4 (PMID 20167242)
73. TG bound MIT, DIT, T3 and T4 -> TG bound MIT, DIT, T3 and T4 [vesicle] (PMID 20167242)
74. TG bound MIT, DIT, T3 and T4 [vesicle] cleaves DIT (PMID 20167242)
75. TG bound MIT, DIT, T3 and T4 [vesicle] cleaves T4 (PMID 20167242)
76. TG bound MIT, DIT, T3 and T4 [vesicle] cleaves T3 (PMID 20167242)
77. DIT cleaves iodide (catalysed by IYD; PMID 20167242)
78. iodide -> iodide
79. T4 => T3 (catalysed by DIO2, DIO1; PMID 27351946)
80. T4 binds SLC16A2 (PMID 8222576)
81. T3 binds SLC16A2 (PMID 8222576)
82. SLC16A2 -> Albumin bound T3
83. SLC16A2 -> Albumin bound T4
84. Glutathione metabolism -> NADPH (PMID 27449104)
85. NADPH => NADP+
86. oxygen => H2O2
87. H2O2 binds TG bound MIT and DIT (catalysed by TPO; PMID 20167242)
88. iodide binds SLC5A5 (PMID 19196800)
89. SOS1 binds GRB2 (PMID 27681418)
90. MIT cleaves iodide (catalysed by IYD; PMID 20167242)
91. THRA binds RXRA:T3:THRB complex (PMID 17574003, 18329679)
92. RXRA:T3:THRB complex stimulates WNT4 [nucleus] (PMID 11533250)
93. RXRA:T3:THRB complex stimulates NOTCH1 [nucleus] (PMID 25330987)
94. WNT4 [nucleus] -> [Wnt signaling] [nucleus] (PMID 11533250)
95. [Wnt signaling] [nucleus] -> Cell proliferation [nucleus] (PMID 11533250)
96. NOTCH1 [nucleus] -> [NOTCH signaling] [nucleus] (PMID 25330987)
97. [NOTCH signaling] [nucleus] -> Cell differentiation [nucleus] (PMID 25330987)
98. THRB stimulates PIK3CA
99. THRB binds RXRA:T3:THRB complex
100. PIK3CA stimulates PIP3 (PMID 18329679)
101. PIP3 stimulates AKT3 (PMID 18329679)
102. AKT3 -| GSK3B (PMID 18467435)
103. AKT3 stimulates MDM2 (PMID 18329679)
104. AKT3 -| TSC2 (PMID 12172553)
105. AKT3 stimulates TBC1D4 (PMID 15971998)
106. AKT3 stimulates PFKFB2 (PMID 28235572)
107. AKT3 -| BAD (PMID 9346240)
108. AKT3 -| FOXO1 (PMID 21440011)
109. AKT3 -| CASP9 (PMID 31076567)
110. GSK3B -| CTNNB1 (PMID 18467435)
111. CTNNB1 stimulates WNT4 [nucleus] (PMID 11533250)
112. MDM2 -| TP53 (PMID 18329679)
113. TP53 -> [Cell cycle arrest] (PMID 18329679)
114. TSC2 -| RHEB (PMID 12172553)
115. RHEB stimulates MTOR (PMID 12172553)
116. MTOR -> [Cell growth, proliferation and protein synthesis] (PMID 12172553)
117. TBC1D4 -> [Glucose transport] (PMID 15971998)
118. PFKFB2 -> [Glucose metabolism] (PMID 28235572)
119. BAD -> [Cell survival] (PMID 9346240, 21440011)
120. FOXO1 -> [Cell survival] (PMID 9346240, 21440011)
121. CASP9 -> [Cell survival] (PMID 9346240, 21440011)
122. TTR bound T4 -> T4
123. TTR bound T4 -> T4 (PMID 29997323)
124. T4 binds SLCO1C1 (PMID 17574010)
125. SLCO1C1 -> T4 (PMID 17574010)
126. T4 => T3 (catalysed by DIO2; PMID 17574010)
127. T3 binds THRA:RXRA:T3 complex (PMID 17574010)
128. THRA:RXRA:T3 complex stimulates Proliferative signalling
129. T4 binds ITGB3:ITGAV complex (PMID 20051527)
130. ITGB3:ITGAV complex stimulates HRAS (PMID 18329679)
131. ITGB3:ITGAV complex stimulates PLC (PMID 18329679)
132. HRAS stimulates RAF1 (PMID 18329679)
133. RAF1 stimulates MAP2K1 (PMID 18329679)
134. MAP2K1 stimulates MAPK1 (PMID 18329679)
135. MAPK1 binds RXRA:T3:THRB complex
136. PLC stimulates IP3
137. PLC stimulates DAG [endoplasmic reticulum] (PMID 18329679)
138. IP3 stimulates ITPR2 [endoplasmic reticulum] (PMID 18329679)
139. ITPR2 [endoplasmic reticulum] stimulates Ca²⁺ (PMID 18329679)
140. Ca²⁺ stimulates PKC (PMID 18329679)
141. PKC stimulates MAPK1 (PMID 18329679)
142. DAG [endoplasmic reticulum] binds PKC (PMID 18329679)
143. TTR bound T3 -> T3 (PMID 17574010)
144. TTR bound T3 -> T3 (PMID 29997323)
145. T3 binds SLC16A2 (PMID 17574010)
146. SLC16A2 -> T3 (PMID 17574010)
147. T3 => T2 (catalysed by DIO3; PMID 17574010)
148. THRA:RXRA:T3 complex stimulates Proliferative signalling (PMID 17574010)
149. T3 binds SLC16A2
150. T3 binds SLC16A2 [vesicle]
151. SLC16A2 -| MC4R (PMID 29997323)
152. SLC16A2 stimulates AGRP:NPY complex (PMID 29997323)
153. SLC16A2 -| Hypothalamic AMPK (PMID 20802499)
154. SLC16A2 stimulates [mTOR]
155. MC4R stimulates PVN [vesicle]
156. PVN [vesicle] stimulates TRH (PMID 29997323)
157. TRH stimulates Anterior pituitary [vesicle] (PMID 29997323)
158. Anterior pituitary [vesicle] -> TSHB (PMID 21448409)
159. TSHB stimulates TSHR (PMID 21448409)
160. TSHR stimulates ADCY8 (PMID 20378719)
161. TSHR stimulates PLC (PMID 20378719)
162. ADCY8 stimulates cAMP (PMID 20378719)
163. cAMP binds PRKACA (PMID 20378719)
164. PRKACA stimulates TTF1 [nucleus] (PMID 11149600)
165. PRKACA stimulates TTF2 [nucleus] (PMID 16428285)
166. TTF1 [nucleus] -> Growth Differentiation TH production [nucleus]
167. Growth Differentiation TH production [nucleus] drives transcription or translation of TG (PMID 16870170)
168. TG binds TG bound MIT and DIT (PMID 20167242)
169. TTF2 [nucleus] -> Growth Differentiation TH production [nucleus]
170. PLC stimulates DAG (PMID 20378719)
171. PLC stimulates IP3 (PMID 17666482)
172. DAG binds PKC (PMID 20378719)
173. PKC stimulates PAX8 [nucleus] (PMID 28322461)
174. PKC stimulates CREB3 [nucleus] (PMID 17452290)
175. PKC stimulates DUOX2 (PMID 21683758)
176. PAX8 [nucleus] -> Growth Differentiation TH production [nucleus]
177. CREB3 [nucleus] -> Growth Differentiation TH production [nucleus]
178. IP3 binds ITPR2 [endoplasmic reticulum] (PMID 17666482)
179. ITPR2 [endoplasmic reticulum] stimulates Ca²⁺ (PMID 17666482)
180. Ca²⁺ is required for DUOX2 (PMID 21683758)
181. AGRP:NPY complex -| MC4R (PMID 29997323)
182. Hypothalamic AMPK -| Norepinephrine (PMID 20802499)
183. [mTOR] -| POMC [vesicle] (PMID 29997323)
184. POMC [vesicle] stimulates MC4R (PMID 29997323)
185. SLC16A2 [vesicle] -> T3 [vesicle]
186. T3 [vesicle] -| Anterior pituitary [vesicle]
187. T3 binds SLC16A10 (PMID 23045339)
188. T3 binds ITGB3:ITGAV complex (PMID 20051527)
189. SLC16A10 -> T3:THRA complex (PMID 23045339)
190. SLC16A10 -> T3:THRB complex (PMID 23045339)
191. ITGB3:ITGAV complex stimulates SRC (PMID 18329679)
192. SRC stimulates PIK3CA (PMID 18329679)
193. TBG bound T4 -> T4 (PMID 29997323)
194. T4 binds SLC16A2 (PMID 29997323)
195. SLC16A2 -> T4 (PMID 29997323)
196. T4 => T3 (catalysed by DIO2; PMID 27351946)
197. T3 binds THRA:RXRA:T3 complex
198. THRA:RXRA:T3 complex stimulates MAFA (PMID 26207953)
199. MAFA stimulates B cell maturation (PMID 26207953)
200. B cell maturation -> Insulin secretion (PMID 26207953)
201. Insulin secretion -| TSHR (PMID 26207953)
202. TBG bound T3 -> T3 (PMID 29997323)
203. T3 binds SLC16A2 (PMID 29997323)
204. SLC16A2 binds THRA:RXRA:T3 complex (PMID 29997323)
205. cAMP binds PRKACA (PMID 22653837)
206. PRKACA stimulates MAP2K1 (PMID 22653837)

Gene products (92): POMC, PRKG2, TBC1D4, SLC26A4, PRDM16, ATF2, PAX8, NOTCH1, DIO1, FGF21, SLC16A2, ZNF516, GRB2, ADCY3, TSC2, RPS6KB1, ITGB3, CREB3, RHEB, MDM2, MAPKAPK3, NPPB, MAFA, FOXO1, GSK3B, S6, SHH, NPR1, PPARG, THRA, SLCO1C1, CTNNB1, MAP4K5, TSHR, UCP1, NHSL1, MAP2K1, BAD, TTF1, MAPK1, SECISBP2L, WNT4, HRAS, FRS2, AKT3, TG, AGRP, KDM3B, RAF1, PLIN1, AQP7, TSC1, MAPK14, MGLL, ITGAV, SLC16A10, ITPR2, DUOXA2, RPTOR, SIRT6, SRC, MLST8, TPO, SLC5A5, FGFR1, TSHB, KDM1A, PFKFB2, PNPLA2, IYD, AKT1S1, DUOX2, PRKACA, KLB, RXRA, MC4R, CASP9, ADCY8, MTOR, PPARGC1A, ADRB3, TTF2, TRH, ACTL6B, PIK3CA, TP53, THRB, SOS1, RPS6KA6, NPY, DIO2, DIO3

Small molecules: iodide, T3, MIT, T4, DAG, Norepinephrine, TBG bound T4, NADP+, TG, cAMP, H⁺, IP3, FFA, tRNAsec, Na⁺, PIP3, H2O2, NADPH, cGMP, Albumin bound T4, TTR bound T4, Glycerol, oxygen, Hypothalamic AMPK, Ca²⁺, TBG bound T3, Albumin bound T3, TTR bound T3, DG, MG, T2, DIT

Linked pathways: Cell cycle arrest; Cell survival; mTOR; Glucose transport; MAPK signalling; Cell growth, proliferation and protein synthesis; NOTCH signaling; TCA cycle; Wnt signaling; Inflammation; Oxidative phosphorylation; Glucose metabolism
Diagram labels: Legend; Nodes; Translocation; Nucleus; mim-inhibition; Gene product; Data node for a gene or its product; Hypothalamus; Preoptic area; AHN; mim-catalyzation; TRE; Data node for a metabolite; Metabolite; mim-conversion; mim-stimulation; mim-binding; Glial cell; Pathway; Data node for a pathway; Neuron; ARC; mim-cleavage; Sympathetic nervous system; Gs stimulation; phosphorylation; Lipid droplet; Lipolysis; Gq stimulation; FFA; Apical membrane; Spontaneous crosslinking; Basal membrane; Adipose tissue; Proteolytic cleavage; Endocytose; Thyroid follicular cell; Follicular lumen; Blood; Pancreas; Liver
References:
- Mao LM et al. (2007) Protein kinase C-regulated cAMP response element-binding protein phosphorylation in cultured rat striatal neurons. Brain Res Bull. PMID 17452290
- Cheng AW et al. (2012) DIO2 modifies inflammatory responses in chondrocytes. Osteoarthritis Cartilage. PMID 22353746
- Song Y et al. (2007) Roles of hydrogen peroxide in thyroid physiology and disease. J Clin Endocrinol Metab. PMID 17666482
- Simonides WS et al. (2008) Hypoxia-inducible factor induces local thyroid hormone inactivation during hypoxic-ischemic disease in rats. J Clin Invest. PMID 18259611
- Mîinea CP et al. (2005) AS160, the Akt substrate regulating GLUT4 translocation, has a functional Rab GTPase-activating protein domain. Biochem J. PMID 15971998
- Zhang X et al. (2011) Akt, FoxO and regulation of apoptosis. Biochim Biophys Acta. PMID 21440011
- Fenzl A et al. (2014) Brown adipose tissue and thermogenesis. Horm Mol Biol Clin Investig. PMID 25390014
- Cheng SY et al. (2010) Molecular aspects of thyroid hormone actions. Endocr Rev. PMID 20051527
- López M et al. (2010) Hypothalamic AMPK and fatty acid metabolism mediate thyroid regulation of energy balance. Nat Med. PMID 20802499
- Kouidhi S et al. (2018) Integrating Thyroid Hormone Signaling in Hypothalamic Control of Metabolism: Crosstalk Between Nuclear Receptors. Int J Mol Sci. PMID 29997323
- Zois NE et al. (2014) Natriuretic peptides in cardiometabolic regulation and disease. Nat Rev Cardiol. PMID 24820868
- Dumitrescu AM et al. (2011) Inherited defects of thyroid hormone metabolism. Ann Endocrinol (Paris). PMID 21511232
- Rivolta CM et al. (2006) Molecular advances in thyroglobulin disorders. Clin Chim Acta. PMID 16870170
- Frühbeck G et al. (2014) Regulation of adipocyte lipolysis. Nutr Res Rev. PMID 24872083
- Rokita SE et al. (2010) Efficient use and recycling of the micronutrient iodide in mammals. Biochimie. PMID 20167242
- Yao L et al. . PMID 28723567
- Davis PJ et al. (2008) Promotion by thyroid hormone of cytoplasm-to-nucleus shuttling of thyroid hormone receptors. Steroids. PMID 18329679
- Mao LM et al. . PMID 15
- Dentice M et al. (2007) Sonic hedgehog-induced type 3 deiodinase blocks thyroid hormone action enhancing proliferation of normal and malignant keratinocytes. Proc Natl Acad Sci U S A. PMID 17720805
- Hondares E et al. (2011) Thermogenic activation induces FGF21 expression and release in brown adipose tissue. J Biol Chem. PMID 21317437
- Lebeck J (2014) Metabolic impact of the glycerol channelsAQP7 and AQP9 in adipose tissue and liver. J Mol Endocrinol. PMID 24463099
- Inoki K et al. (2002) TSC2 is phosphorylated and inhibited by Akt and suppresses mTOR signalling. Nat Cell Biol. PMID 12172553
- Bizhanova A et al. (2009) Minireview: The sodium-iodide symporter NIS and pendrin in iodide homeostasis of the thyroid. Endocrinology. PMID 19196800
- Cvoro A et al. (2015) A thyroid hormone receptor/KLF9 axis in human hepatocytes and pluripotent stem cells. Stem Cells. PMID 25330987
- Houddane A et al. (2017) Role of Akt/PKB and PFKFB isoenzymes in the control of glycolysis, cell proliferation and protein synthesis in mitogen-stimulated thymocytes. Cell Signal. PMID 28235572
- Miller LD et al. (2001) Silencing of Wnt signaling and activation of multiple metabolic pathways in response to thyroid hormone-stimulated cell proliferation. Mol Cell Biol. PMID 11533250
- Chen J et al. (2019) A functional CRISPR/Cas9 screen identifies kinases that modulate FGFR inhibitor response in gastric cancer. Oncogenesis. PMID 31076567
- Oetting A et al. (2007) New insights into thyroid hormone action. Best Pract Res Clin Endocrinol Metab. PMID 17574003
- Kooijman S et al. (2015) Neuronal Control of Brown Fat Activity. Trends Endocrinol Metab. PMID 26482876
- Feliciello A et al. (2000) Thyroid transcription factor 1 phosphorylation is not required for protein kinase A-dependent transcription of the thyroglobulin promoter. Cell Growth Differ. PMID 11149600
- Gałecka E et al. (2016) Polymorphisms of iodothyronine deiodinases (DIO1, DIO3) genes are not associated with recurrent depressive disorder. Pharmacol Rep. PMID 27351946
- Schakman O et al. (2008) Role of Akt/GSK-3beta/beta-catenin transduction pathway in the muscle anti-atrophy action of insulin-like growth factor-I in glucocorticoid-treated rats. Endocrinology. PMID 18467435
- Contreras C et al. (2017) Traveling from the hypothalamus to the adipose tissue: The thermogenic pathway. Redox Biol. PMID 28448947
- Fernandez-Marcos PJ et al. (2016) NADPH: new oxygen for the ROS theory of aging. Oncotarget. PMID 27449104
- Spirli C et al. (2012) Cyclic AMP/PKA-dependent paradoxical activation of Raf/MEK/ERK signaling in polycystin-2 defective mice treatedwith sorafenib. Hepatology. PMID 22653837
- Calebiro D et al. (2010) Imaging of persistent cAMP signaling byinternalized G protein-coupled receptors. J Mol Endocrinol. PMID 20378719
- Villarroya F et al. (2017) Transcriptional regulation of the uncoupling protein-1 gene. Biochimie. PMID 27693079
- Huang H et al. (2017) Iodinated TG in Thyroid Follicular Lumen Regulates TTF-1 and PAX8 Expression via TSH/TSHR Signaling Pathway. J Cell Biochem. PMID 28322461
- Song H et al. (2006) Bifurcation and singularity analysis of a molecular network for the induction of long-term memory. Biophys J. PMID 16428285
- Datta SR et al. (1997) Akt phosphorylation of BAD couples survival signals to the cell-intrinsic death machinery. Cell. PMID 9346240
- Robidoux J et al. (2005) Selective activation of mitogen-activated protein (MAP) kinase kinase 3 and p38alpha MAP kinase is essential for cyclic AMP-dependent UCP1 expression in adipocytes. Mol Cell Biol. PMID 15964803
- Ahad F et al. . PMID 21448409
- Minard AY et al. (2016) mTORC1 Is a Major Regulatory Node in the FGF21 Signaling Network in Adipocytes. Cell Rep. PMID 27681418
- Bartalena L et al. (1993) Thyroid hormone transport proteins. Clin Lab Med. PMID 8222576
- Massart C et al. (2011) Cell biology of H2O2 generation in the thyroid: investigation of the control of dual oxidases (DUOX) activity in intact ex vivo thyroid tissue and cell lines. Mol Cell Endocrinol. PMID 21683758
- Aguayo-Mazzucato C et al. (2015) MAFA and T3 Drive Maturation of Both Fetal Human Islets and Insulin-Producing Cells Differentiated From hESC. J Clin Endocrinol Metab. PMID 26207953
- Mariotta L et al. (2012) T-type amino acid transporter TAT1 (Slc16a10) is essential for extracellular aromatic amino acid homeostasis control. J Physiol. PMID 23045339
- Schwartz CE et al. . PMID 17574010